Organism: Chenopodium quinoa
Source: MapMan bin assignment (PLAZA 5.0)

Genes assigned to this bin (3):
- AUR62040526
- AUR62037398
- LOC110683260 (F-box/LRR-repeat MAX2 homolog A-like)

MapMan bin: Phytohormone action > strigolactone > perception and signal transduction > signal transducer (MAX2)
Identifier: 11.9.2.2
Parent bin: Phytohormone action > strigolactone > perception and signal transduction
